Cell cycle organisation > mitosis and meiosis > sister chromatid separation > spindle assembly checkpoint machinery > checkpoint protein (BUB3)
Fragaria vesca, MapMan bin assignment (PLAZA 5.0)

Identifier: 13.3.4.5.2
Parent bin: Cell cycle organisation > mitosis and meiosis > sister chromatid separation > spindle assembly checkpoint machinery

Genes assigned to this bin (2):
- FvH4_2g04170
- FvH4_4g30600
